Organism: Gillisia limnaea DSM 15749. Proteins placed by automatic annotation (unreviewed entries).

Sub-pathway: UDP-alpha-D-glucuronate from UDP-alpha-D-glucose
Step 1 of 1: UDP-glucose 6-dehydrogenase (EC 1.1.1.22). Genes: Gilli_0712 (H2BS95)
  UDP-alpha-D-glucose + 2 NAD(+) + H2O = UDP-alpha-D-glucuronate + 2 NADH + 3 H(+) [RHEA:23596]

Pathway: UDP-alpha-D-glucuronate biosynthesis (nucleotide-sugar biosynthesis) in Gillisia limnaea DSM 15749.
